Organism: Thellungiella parvula
Source: PlantRegMap
Method: promoter motif matches that lie in conserved elements or pass the FunTFBS conservation filter

Targets with a functional binding site (FunTFBS) (17):
Tp5g26400, Tp4g19240, Tp6g00810, Tp6g21680, Tp1g01940, Tp2g28050, Tp3g31420, Tp4g24120, Tp7g28760, Tp5g26410, Tp1g11880, Tp7g19500, Tp4g00780, Tp5g20460, Tp1g40450, Tp2g28860, Tp2g22960

Targets with a motif in a conserved element (41):
Tp7g00230, Tp4g14850, Tp6g02100, Tp5g03800, Tp7g11560, Tp1g25580, Tp7g24540, Tp7g00240, Tp3g04640, Tp1g22510, Tp7g28090, Tp3g07430, Tp6g33320, Tp6g15880, Tp3g08320, Tp4g18120, Tp1g34840, Tp2g10670, Tp1g22350, Tp7g09540, Tp1g13180, Tp1g08390, Tp1g26690, Tp1g05970, Tp1g23780,
Tp4g21450, Tp7g26510, Tp7g23480, Tp7g21560, Tp4g21440, Tp4g26840, Tp6g24730, Tp7g17190, Tp5g02470, Tp6g24360, Tp2g13030, Tp2g13920, Tp6g13070, Tp2g14410, Tp6g33330, Tp4g18940

Regulon: Tp3g05440 targets
